Autophagy - other - Diprion similis
KEGG pathway dsm04136
Organism: Diprion similis (Eukaryotes > Animals > Insects > Hymenoptera)
The steps and any description are KEGG's general ones. This genome's genes are matched to them by orthology.
Class: Cellular Processes > Transport and catabolism

Autophagy is a degradative pathway for the removal of cytoplasmic materials in eukaryotic cells, and is characterized by the formation of a double-membrane structure called the autophagosome, either in a housekeeping capacity or during stress and senescence. The process of autophagy could be divided into several stages: induction, vesicle nucleation, elongation and closure, and fusion and digestion. Most essential autophagic machineries are conserved throughout eukaryotes (see map04140 for animals and map04138 for fungi). This map is for other eukaryotes including plants and protists, where autophagy related genes (ATGs) play similar roles in the life cycle. However, autophagy has been relatively less studied in lower eukaryotes.

Interactions and regulation (reference wiring, genes placed by orthology)
* Key: -> activation, -| inhibition, => induced expression, =| repressed expression, --- binding, -+- dissociation, ..> indirect effect, -/- lost interaction, ... state change.
* raptor --- Tor
* Tor --- Lst8
* the complex of raptor + Tor + Lst8 -| the complex of Atg1 + Atg13 + Atg101 (phosphorylation)
* Atg1 -> Atg13
* Atg13 --- Atg101
* mts -| the complex of Atg1 + Atg13 + Atg101 (dephosphorylation)
* Pi3K59F -> 1-Phosphatidyl-D-myo-inositol (phosphorylation)
* Atg10 -> Atg12
* Atg5 --- Atg12
* Atg16 --- the complex of Atg12 + Atg5
* the complex of Atg16 + Atg12 + Atg5 -> Atg8a (indirect effect)
* the complex of Atg16 + Atg12 + Atg5 -> Atg3
* Atg3 -> Atg8a
* Atg4a/Atg4b -> Atg8a
* Atg4a/Atg4b -| the complex of Atg8a + Phosphatidylethanolamine
* Atg7 -> Atg12; Atg8a

Genes
* raptor (124410444): regulatory-associated protein of mTOR isoform X1 [K07204]
* Tor (124416634): serine/threonine-protein kinase mTOR [K07203; EC 2.7.11.1]
* Lst8 (124410611): target of rapamycin complex subunit lst8 isoform X1 [K08266]
* Atg1 (124410548): serine/threonine-protein kinase unc-51 isoform X1 [K08269; EC 2.7.11.1]
* Atg13 (124404598): autophagy-related protein 13 homolog isoform X1 [K08331]
* Atg101 (124409403): autophagy-related protein 101 [K19730]
* mts (124406390): serine/threonine-protein phosphatase 2A catalytic subunit beta isoform [K04382; EC 3.1.3.16]
* Atg9 (124408624): autophagy-related protein 9A isoform X1 [K17907]
* Atg2 (124413907): autophagy-related protein 2 homolog [K17906]
* Atg18a (124411641): WD repeat domain phosphoinositide-interacting protein 2 isoform X1 [K17908]
* Atg6 (124405409): beclin-1-like protein isoform X1 [K08334]
* Pi3K59F (124413139): phosphatidylinositol 3-kinase catalytic subunit type 3 [K00914; EC 2.7.1.137]
* Vps15 (124408081): phosphoinositide 3-kinase regulatory subunit 4 isoform X1 [K08333; EC 2.7.11.1]
* Atg12 (124414009): autophagy protein 12-like [K08336]
* Atg5 (124407790): autophagy protein 5 [K08339]
* Atg16 (124406498): autophagy-related protein 16-1 isoform X1 [K17890]
* Atg7 (124409067): ubiquitin-like modifier-activating enzyme atg7 [K08337]
* Atg10 (124411957): uncharacterized protein LOC124411957 [K17888]
* Atg3 (124405251): ubiquitin-like-conjugating enzyme ATG3 [K08343]
* Atg8a (124408963): gamma-aminobutyric acid receptor-associated protein [K08341]
* Atg4a (124405695): cysteine protease ATG4B [K08342; EC 3.4.22.-]
* Atg4b (124411466): cysteine protease ATG4D [K08342; EC 3.4.22.-]
